Path2Models BMID000000141088: Arachidonic acid metabolism
Organism: Caenorhabditis briggsae
7 reactions and 16 genes.
The model assigns no subsystems; reactions are grouped by the KEGG pathway of their KEGG reaction, so a group may be only a fragment of its pathway. Arrows are two-way because the pipeline did not curate directions.

reaction | equation | compartment | EC | gene rule | PMID
MNXR17089_i: Glutathione: 15-HPETE oxidoreductase | 15(S)-HPETE(1-) + 2 glutathione ⇌ glutathione disulfide(2-) + H2O + 15(S)-HETE(1-) | intracellular | 1.11.1.9 | CBG03799 or CBG16081 or CBG16797 or CBG20879 | -
MNXR60350_i: Glutathione: 5-HPETE oxidoreductase | 2 glutathione + 5(S)-HPTE ⇌ glutathione disulfide(2-) + H2O + 5-hydroxy-6E,8Z,11Z,14Z-icosatetraenoate | intracellular | 1.11.1.9 | CBG03799 or CBG16081 or CBG16797 or CBG20879 | -
MNXR48431_i: Phosphatidylcholine 2-acylhydrolase | arachidonate + 1-acylglycerophosphocholine ⇌ a 1,2-diacyl-sn-glycero-3-phosphocholine + H2O | intracellular | 3.1.1.4 | CBG01902 or CBG02732 or CBG05582 | -
MNXR3340_i: (7E,9E,11Z,14Z)-(5S,6S)-5,6-Epoxyicosa-7,9,11,14-tetraenoate hydrolase | H2O + leukotriene A4(1-) ⇌ leukotriene B4(1-) | intracellular | 3.3.2.6 | CBG08301 | -
MNXR59551_i: (5-Glutamyl)-peptide:amino-acid 5-glutamyltransferase | H(+) + an L-amino acid + leukotriene C4 ⇌ 5-L-glutamyl amino acid + leukotriene D4 | intracellular | 2.3.2.2 | CBG05566 or CBG13651 or CBG19133 or CBG22061 | -
MNXR4186_i: (5Z,13E)-(15S)-9alpha,11alpha-epidioxy-15-hydroxyprosta-5,13- dienoate E-isomerase | prostaglandin H2(1-) ⇌ prostaglandin E2 | intracellular | 5.3.99.3 | CBG21192 or CBG23755 | -
MNXR4185_i: (5Z,13E)-(15S)-9alpha,11alpha-Epidioxy-15-hydroxyprosta-5,13- dienoate D-isomerase | prostaglandin H2(1-) ⇌ prostaglandin D2(1-) | intracellular | 5.3.99.2 | CBG02268 or CBG02278 | -